Chloroalkane and chloroalkene degradation - Pseudomonas phenolilytica
KEGG pathway pphn00625
Organism: Pseudomonas phenolilytica (Prokaryotes > Bacteria > other Gammaproteobacteria > Pseudomonas)
Projected from a reference pathway through KEGG orthologs, so not all of it need apply to this organism.
Class: Metabolism > Xenobiotics biodegradation and metabolism

Reactions
* 2-Chloroethanol => Chloroacetaldehyde. 2-Chloroethanol + 2 Ferricytochrome c <=> Chloroacetaldehyde + 2 Ferrocytochrome c + 2 H+ (R05285, EC 1.1.2.8). Catalysed by alcohol dehydrogenase (cytochrome c): HU825_14110, HU825_15605.
* trans-3-Chloro-2-propene-1-ol => trans-3-Chloroallyl aldehyde. trans-3-Chloro-2-propene-1-ol + NAD+ <=> trans-3-Chloroallyl aldehyde + NADH + H+ (R05233, EC 1.1.1.1). Catalysed by S-(hydroxymethyl)glutathione dehydrogenase / alcohol dehydrogenase: HU825_12565; alcohol dehydrogenase, propanol-preferring: HU825_04730, adhP (HU825_08145).
* cis-3-Chloro-2-propene-1-ol => cis-3-Chloroallyl aldehyde. cis-3-Chloro-2-propene-1-ol + NAD+ <=> cis-3-Chloroallyl aldehyde + NADH + H+ (R05234, EC 1.1.1.1). Catalysed by S-(hydroxymethyl)glutathione dehydrogenase / alcohol dehydrogenase: HU825_12565; alcohol dehydrogenase, propanol-preferring: HU825_04730, adhP.
